Pathway: Phosphatidylinositol signaling system - Amborella trichopoda
KEGG pathway atr04070
Organism: Amborella trichopoda (Eukaryotes > Plants > Basal angiosperms > Amborella family)
Genes are placed on KEGG's reference pathway by orthology. The organism may not use every step.
Class: Environmental Information Processing > Signal transduction

Reactions
  1D-myo-Inositol 3-phosphate => myo-Inositol. 1D-myo-Inositol 3-phosphate + H2O <=> myo-Inositol + Orthophosphate (R01187, EC 3.1.3.25). Catalysed by myo-inositol-1(or 4)-monophosphatase: IMPL1 (18443075); inositol-phosphate phosphatase / L-galactose 1-phosphate phosphatase: VTC4 (18446646); inositol-phosphate phosphatase / L-galactose 1-phosphate phosphatase / histidinol-phosphatase: IMPL2 (18426768).
  myo-Inositol + CDP-diacylglycerol => 1-Phosphatidyl-D-myo-inositol. CDP-diacylglycerol + myo-Inositol <=> CMP + 1-Phosphatidyl-D-myo-inositol (R01802, EC 2.7.8.11). Catalysed by CDP-diacylglycerol--inositol 3-phosphatidyltransferase: 105420023, 18427026.
  1-Phosphatidyl-D-myo-inositol => 1,2-Diacyl-sn-glycerol + Inositol 1-phosphate. 1-Phosphatidyl-D-myo-inositol + H2O <=> Inositol 1-phosphate + 1,2-Diacyl-sn-glycerol (R03332, EC 3.1.4.11). Catalysed by phosphatidylinositol phospholipase C, delta: 18433394, 18433395.
  Inositol 1-phosphate => myo-Inositol. Inositol 1-phosphate + H2O <=> myo-Inositol + Orthophosphate (R01185, EC 3.1.3.25). Catalysed by myo-inositol-1(or 4)-monophosphatase: IMPL1; inositol-phosphate phosphatase / L-galactose 1-phosphate phosphatase: VTC4; inositol-phosphate phosphatase / L-galactose 1-phosphate phosphatase / histidinol-phosphatase: IMPL2.
  1,2-Diacyl-sn-glycerol => Phosphatidate. ATP + 1,2-Diacyl-sn-glycerol <=> ADP + Phosphatidate (R02240, EC 2.7.1.107). Catalysed by diacylglycerol kinase (ATP): DGK1 (18427953), 18431677, DGK3 (18435427), DGK2 (18448597).
  Phosphatidate => CDP-diacylglycerol. CTP + Phosphatidate <=> Diphosphate + CDP-diacylglycerol (R01799, EC 2.7.7.41). Catalysed by phosphatidate cytidylyltransferase: 18432616, 18445616.
  1-Phosphatidyl-D-myo-inositol => 1-Phosphatidyl-1D-myo-inositol 4-phosphate. ATP + 1-Phosphatidyl-D-myo-inositol <=> ADP + 1-Phosphatidyl-1D-myo-inositol 4-phosphate (R03361, EC 2.7.1.67). Catalysed by phosphatidylinositol 4-kinase A: 18448187; phosphatidylinositol 4-kinase B: 18433351.
  1-Phosphatidyl-1D-myo-inositol 4-phosphate => 1-Phosphatidyl-D-myo-inositol 4,5-bisphosphate. ATP + 1-Phosphatidyl-1D-myo-inositol 4-phosphate <=> ADP + 1-Phosphatidyl-D-myo-inositol 4,5-bisphosphate (R03469, EC 2.7.1.68). Catalysed by 1-phosphatidylinositol-4-phosphate 5-kinase: PIP5K9 (18425434), 18425595, 18429019, 18437515.
  1-Phosphatidyl-D-myo-inositol 4,5-bisphosphate => D-myo-Inositol 1,4,5-trisphosphate + 1,2-Diacyl-sn-glycerol. 1-Phosphatidyl-D-myo-inositol 4,5-bisphosphate + H2O <=> D-myo-Inositol 1,4,5-trisphosphate + 1,2-Diacyl-sn-glycerol (R03435, EC 3.1.4.11). Catalysed by phosphatidylinositol phospholipase C, delta: 18433394, 18433395.
  1D-myo-Inositol 1,4-bisphosphate => myo-Inositol 4-phosphate. 1D-myo-Inositol 1,3,4-trisphosphate + H2O <=> D-myo-Inositol 3,4-bisphosphate + Orthophosphate (R03427, EC 3.1.3.57). Catalysed by 3'(2'), 5'-bisphosphate nucleotidase / inositol polyphosphate 1-phosphatase: 18436938.
  myo-Inositol 4-phosphate => myo-Inositol. myo-Inositol 4-phosphate + H2O <=> myo-Inositol + Orthophosphate (R01186, EC 3.1.3.25). Catalysed by myo-inositol-1(or 4)-monophosphatase: IMPL1; inositol-phosphate phosphatase / L-galactose 1-phosphate phosphatase: VTC4; inositol-phosphate phosphatase / L-galactose 1-phosphate phosphatase / histidinol-phosphatase: IMPL2.
  1D-myo-Inositol 1,3,4-trisphosphate => D-myo-Inositol 3,4-bisphosphate. 1D-myo-Inositol 1,4-bisphosphate + H2O <=> myo-Inositol 4-phosphate + Orthophosphate (R03393, EC 3.1.3.57). Catalysed by 3'(2'), 5'-bisphosphate nucleotidase / inositol polyphosphate 1-phosphatase: 18436938.
  1D-myo-Inositol 1,3,4-trisphosphate => 1D-myo-Inositol 1,3,4,6-tetrakisphosphate. ATP + 1D-myo-Inositol 1,3,4-trisphosphate <=> ADP + 1D-myo-Inositol 1,3,4,6-tetrakisphosphate (R03429, EC 2.7.1.159). Catalysed by inositol-1,3,4-trisphosphate 5/6-kinase / inositol-tetrakisphosphate 1-kinase: 18442479, 18443476, ITPK1 (18443787).
  1D-myo-Inositol 1,3,4,6-tetrakisphosphate => 1D-myo-Inositol 1,3,4,5,6-pentakisphosphate. ATP + 1D-myo-Inositol 1,3,4,6-tetrakisphosphate <=> ADP + 1D-myo-Inositol 1,3,4,5,6-pentakisphosphate (R03478, EC 2.7.1.140). Catalysed by inositol-polyphosphate multikinase: IPK2BETA (18434574).
  1D-myo-Inositol 1,3,4,5,6-pentakisphosphate => Phytic acid. Phytic acid + ADP <=> 1D-myo-Inositol 1,3,4,5,6-pentakisphosphate + ATP (R05202, EC 2.7.1.158). Catalysed by inositol-pentakisphosphate 2-kinase: 18422511.
  Phytic acid => 1-Diphosinositol pentakisphosphate. ATP + Phytic acid <=> ADP + 1-Diphosinositol pentakisphosphate (R05799, EC 2.7.4.24). Catalysed by inositol-hexakisphosphate/diphosphoinositol-pentakisphosphate 1-kinase: 18446539.
  5-PP-InsP5 => 1D-myo-Inositol 1,5-bis(diphosphate) 2,3,4,6-tetrakisphosphate. ATP + 5-PP-InsP5 <=> ADP + 1D-myo-Inositol 1,5-bis(diphosphate) 2,3,4,6-tetrakisphosphate (R08964, EC 2.7.4.24). Catalysed by inositol-hexakisphosphate/diphosphoinositol-pentakisphosphate 1-kinase: 18446539.
  1D-myo-Inositol 1,3,4,5-tetrakisphosphate => 1D-myo-Inositol 1,3,4,5,6-pentakisphosphate. ATP + 1D-myo-Inositol 1,3,4,5-tetrakisphosphate <=> ADP + 1D-myo-Inositol 1,3,4,5,6-pentakisphosphate (R10953, EC 2.7.1.151). Catalysed by inositol-polyphosphate multikinase: IPK2BETA.
  D-myo-Inositol 1,4,5-trisphosphate => 1D-myo-Inositol 1,4,5,6-tetrakisphosphate. ATP + D-myo-Inositol 1,4,5-trisphosphate <=> ADP + 1D-myo-Inositol 1,4,5,6-tetrakisphosphate (R05800, EC 2.7.1.151). Catalysed by inositol-polyphosphate multikinase: IPK2BETA.
  1D-myo-Inositol 1,4,5,6-tetrakisphosphate => 1D-myo-Inositol 1,3,4,5,6-pentakisphosphate. ATP + 1D-myo-Inositol 1,4,5,6-tetrakisphosphate <=> ADP + 1D-myo-Inositol 1,3,4,5,6-pentakisphosphate (R05801, EC 2.7.1.151). Catalysed by inositol-polyphosphate multikinase: IPK2BETA.
  1-Phosphatidyl-1D-myo-inositol 3-phosphate => 1-Phosphatidyl-D-myo-inositol. 1-Phosphatidyl-1D-myo-inositol 3-phosphate + H2O <=> 1-Phosphatidyl-D-myo-inositol + Orthophosphate (R03363, EC 3.1.3.67). Catalysed by phosphatidylinositol-3,4,5-trisphosphate 3-phosphatase and dual-specificity protein phosphatase PTEN: PTEN1 (18438479), 18445023.
  1-Phosphatidyl-D-myo-inositol => 1-Phosphatidyl-1D-myo-inositol 3-phosphate. ATP + 1-Phosphatidyl-D-myo-inositol <=> ADP + 1-Phosphatidyl-1D-myo-inositol 3-phosphate (R03362, EC 2.7.1.137). Catalysed by phosphatidylinositol 3-kinase: VPS34 (18438846).
  1-Phosphatidyl-1D-myo-inositol 3-phosphate => 1-Phosphatidyl-1D-myo-inositol 3,5-bisphosphate. ATP + 1-Phosphatidyl-1D-myo-inositol 3-phosphate <=> ADP + 1-Phosphatidyl-1D-myo-inositol 3,5-bisphosphate (R05802, EC 2.7.1.150). Catalysed by 1-phosphatidylinositol-3-phosphate 5-kinase: FAB1B (18423974), 18430258, FAB1C (18431076), 18449112.
  1-Phosphatidyl-1D-myo-inositol 3,5-bisphosphate => 1-Phosphatidyl-1D-myo-inositol 5-phosphate. 1-Phosphatidyl-1D-myo-inositol 3,5-bisphosphate + H2O <=> 1-Phosphatidyl-1D-myo-inositol 5-phosphate + Orthophosphate (R10928, EC 3.1.3.95). Catalysed by myotubularin-related protein 1/2: MTM2 (18441473).
  Phosphatidylinositol-3,4,5-trisphosphate => 1-Phosphatidyl-D-myo-inositol 4,5-bisphosphate. Phosphatidylinositol-3,4,5-trisphosphate + H2O <=> 1-Phosphatidyl-D-myo-inositol 4,5-bisphosphate + Orthophosphate (R04513, EC 3.1.3.67). Catalysed by phosphatidylinositol-3,4,5-trisphosphate 3-phosphatase and dual-specificity protein phosphatase PTEN: PTEN1, 18445023.
  1-Phosphatidyl-1D-myo-inositol 4-phosphate => 1,2-Diacyl-sn-glycerol + 1D-myo-Inositol 1,4-bisphosphate. 1-Phosphatidyl-1D-myo-inositol 4-phosphate + H2O <=> 1D-myo-Inositol 1,4-bisphosphate + 1,2-Diacyl-sn-glycerol (R10952, EC 3.1.4.11). Catalysed by phosphatidylinositol phospholipase C, delta: 18433394, 18433395.
  1-Phosphatidyl-1D-myo-inositol 4-phosphate => 1-Phosphatidyl-D-myo-inositol. 1-Phosphatidyl-1D-myo-inositol 4-phosphate + H2O <=> 1-Phosphatidyl-D-myo-inositol + Orthophosphate (R11680, EC 3.1.3.-). Catalysed by phosphatidylinositol 4-phosphatase: 18424077, SAC8 (18433454), 18435039.
  1-Phosphatidyl-D-myo-inositol => 1-Phosphatidyl-1D-myo-inositol 5-phosphate. ATP + 1-Phosphatidyl-D-myo-inositol <=> ADP + 1-Phosphatidyl-1D-myo-inositol 5-phosphate (R10951, EC 2.7.1.150). Catalysed by 1-phosphatidylinositol-3-phosphate 5-kinase: FAB1B, 18430258, FAB1C, 18449112.

Other genes on the map
  110008074: calmodulin-like [K02183]
  18422471: probable calcium-binding protein CML30 [K02183]
  18425208: probable calcium-binding protein CML30 [K02183]
  18426171: calmodulin [K02183]
  CP1 (18431434): calmodulin [K02183]
  18439217: calmodulin [K02183]
  18443841: calmodulin [K02183]
